A KEGG organism pathway
Organism: Bifidobacterium eulemuris (Prokaryotes > Bacteria > Actinomycetota > Bifidobacterium)
Derived from the reference map by orthology, which does not show that the pathway is active here.

## Reactions
* UDP-N-acetyl-alpha-D-glucosamine => UDP-N-acetyl-3-(1-carboxyvinyl)-D-glucosamine. Phosphoenolpyruvate + UDP-N-acetyl-alpha-D-glucosamine <=> UDP-N-acetyl-3-(1-carboxyvinyl)-D-glucosamine + Orthophosphate (R00660, EC 2.5.1.7). Catalysed by UDP-N-acetylglucosamine 1-carboxyvinyltransferase: murA (BE0216_08765).
* UDP-N-acetyl-3-(1-carboxyvinyl)-D-glucosamine => UDP-N-acetylmuramate. UDP-N-acetylmuramate + NAD+ <=> UDP-N-acetyl-3-(1-carboxyvinyl)-D-glucosamine + NADH + H+ (R03191, EC 1.3.1.98). Catalysed by UDP-N-acetylmuramate dehydrogenase: BE0216_05455.
* UDP-N-acetylmuramate => UDP-N-acetylmuramoyl-L-alanine. ATP + UDP-N-acetylmuramate + L-Alanine <=> ADP + Orthophosphate + UDP-N-acetylmuramoyl-L-alanine (R03193, EC 6.3.2.8). Catalysed by UDP-N-acetylmuramate--alanine ligase: murC (BE0216_11305).
* UDP-N-acetylmuramoyl-L-alanine => UDP-N-acetylmuramoyl-L-alanyl-D-glutamate. ATP + UDP-N-acetylmuramoyl-L-alanine + D-Glutamate <=> ADP + Orthophosphate + UDP-N-acetylmuramoyl-L-alanyl-D-glutamate (R02783, EC 6.3.2.9). Catalysed by UDP-N-acetylmuramoylalanine--D-glutamate ligase: murD (BE0216_11290).
* UDP-N-acetylmuramoyl-L-alanyl-gamma-D-glutamyl-L-lysine + D-Alanyl-D-alanine => UDPMurNAc(oyl-L-Ala-D-gamma-Glu-L-Lys-D-Ala-D-Ala). ATP + UDP-N-acetylmuramoyl-L-alanyl-gamma-D-glutamyl-L-lysine + D-Alanyl-D-alanine <=> ADP + Orthophosphate + UDPMurNAc(oyl-L-Ala-D-gamma-Glu-L-Lys-D-Ala-D-Ala) (R04573, EC 6.3.2.10). Catalysed by UDP-N-acetylmuramoyl-tripeptide--D-alanyl-D-alanine ligase: BE0216_11280.
* UDPMurNAc(oyl-L-Ala-D-gamma-Glu-L-Lys-D-Ala-D-Ala) + di-trans,poly-cis-Undecaprenyl phosphate => MurAc(oyl-L-Ala-D-gamma-Glu-L-Lys-D-Ala-D-Ala)-diphospho-undecaprenol. UDPMurNAc(oyl-L-Ala-D-gamma-Glu-L-Lys-D-Ala-D-Ala) + di-trans,poly-cis-Undecaprenyl phosphate <=> UMP + MurAc(oyl-L-Ala-D-gamma-Glu-L-Lys-D-Ala-D-Ala)-diphospho-undecaprenol (R05629, EC 2.7.8.13). Catalysed by phospho-N-acetylmuramoyl-pentapeptide-transferase: BE0216_11285.
* MurAc(oyl-L-Ala-D-gamma-Glu-L-Lys-D-Ala-D-Ala)-diphospho-undecaprenol => Undecaprenyl-diphospho-N-acetylmuramoyl-(N-acetylglucosamine)-L-alanyl-gamma-D-glutamyl-L-lysyl-D-alanyl-D-alanine. MurAc(oyl-L-Ala-D-gamma-Glu-L-Lys-D-Ala-D-Ala)-diphospho-undecaprenol + UDP-N-acetyl-alpha-D-glucosamine <=> Undecaprenyl-diphospho-N-acetylmuramoyl-(N-acetylglucosamine)-L-alanyl-gamma-D-glutamyl-L-lysyl-D-alanyl-D-alanine + UDP (R05662, EC 2.4.1.227). Catalysed by UDP-N-acetylglucosamine--N-acetylmuramyl-(pentapeptide) pyrophosphoryl-undecaprenol N-acetylglucosamine transferase: BE0216_11300.
* Undecaprenyl-diphospho-N-acetylmuramoyl-(N-acetylglucosamine)-L-alanyl-gamma-D-glutamyl-L-lysyl-D-alanyl-D-alanine => Undecaprenyl-diphospho-N-acetylmuramoyl-(N-acetylglucosamine)-L-alanyl-D-isoglutaminyl-L-lysyl-D-alanyl-D-alanine. ATP + Undecaprenyl-diphospho-N-acetylmuramoyl-(N-acetylglucosamine)-L-alanyl-gamma-D-glutamyl-L-lysyl-D-alanyl-D-alanine + Ammonia <=> ADP + Orthophosphate + Undecaprenyl-diphospho-N-acetylmuramoyl-(N-acetylglucosamine)-L-alanyl-D-isoglutaminyl-L-lysyl-D-alanyl-D-alanine (R05030, EC 6.3.5.13). Catalysed by lipid II isoglutaminyl synthase (glutamine-hydrolysing): BE0216_06415; lipid II isoglutaminyl synthase (glutamine-hydrolysing): BE0216_06420.
* UDP-N-acetylmuramoyl-L-alanyl-gamma-D-glutamyl-meso-2,6-diaminopimelate + D-Alanyl-D-alanine => UDP-N-acetylmuramoyl-L-alanyl-D-glutamyl-6-carboxy-L-lysyl-D-alanyl-D-alanine. ATP + UDP-N-acetylmuramoyl-L-alanyl-gamma-D-glutamyl-meso-2,6-diaminopimelate + D-Alanyl-D-alanine <=> ADP + Orthophosphate + UDP-N-acetylmuramoyl-L-alanyl-D-glutamyl-6-carboxy-L-lysyl-D-alanyl-D-alanine (R04617, EC 6.3.2.10). Catalysed by UDP-N-acetylmuramoyl-tripeptide--D-alanyl-D-alanine ligase: BE0216_11280.
* UDP-N-acetylmuramoyl-L-alanyl-D-glutamyl-6-carboxy-L-lysyl-D-alanyl-D-alanine + di-trans,poly-cis-Undecaprenyl phosphate => Undecaprenyl-diphospho-N-acetylmuramoyl-L-alanyl-D-glutamyl-meso-2,6-diaminopimeloyl-D-alanyl-D-alanine. UDP-N-acetylmuramoyl-L-alanyl-D-glutamyl-6-carboxy-L-lysyl-D-alanyl-D-alanine + di-trans,poly-cis-Undecaprenyl phosphate <=> UMP + Undecaprenyl-diphospho-N-acetylmuramoyl-L-alanyl-D-glutamyl-meso-2,6-diaminopimeloyl-D-alanyl-D-alanine (R05630, EC 2.7.8.13). Catalysed by phospho-N-acetylmuramoyl-pentapeptide-transferase: BE0216_11285.
* Undecaprenyl-diphospho-N-acetylmuramoyl-L-alanyl-D-glutamyl-meso-2,6-diaminopimeloyl-D-alanyl-D-alanine => Undecaprenyl-diphospho-N-acetylmuramoyl-(N-acetylglucosamine)-L-alanyl-D-glutamyl-meso-2,6-diaminopimeloyl-D-alanyl-D-alanine. Undecaprenyl-diphospho-N-acetylmuramoyl-L-alanyl-D-glutamyl-meso-2,6-diaminopimeloyl-D-alanyl-D-alanine + UDP-N-acetyl-alpha-D-glucosamine <=> Undecaprenyl-diphospho-N-acetylmuramoyl-(N-acetylglucosamine)-L-alanyl-D-glutamyl-meso-2,6-diaminopimeloyl-D-alanyl-D-alanine + UDP (R05032, EC 2.4.1.227). Catalysed by UDP-N-acetylglucosamine--N-acetylmuramyl-(pentapeptide) pyrophosphoryl-undecaprenol N-acetylglucosamine transferase: BE0216_11300.
* UDP-N-acetyl-3-(1-carboxyvinyl)-D-glucosamine => UDP-N-acetylmuramate. UDP-N-acetylmuramate + NADP+ <=> UDP-N-acetyl-3-(1-carboxyvinyl)-D-glucosamine + NADPH + H+ (R03192, EC 1.3.1.98). Catalysed by UDP-N-acetylmuramate dehydrogenase: BE0216_05455.
* D-Alanine <=> D-Alanyl-D-alanine. ATP + 2 D-Alanine <=> ADP + Orthophosphate + D-Alanyl-D-alanine (R01150, EC 6.3.2.4). Catalysed by D-alanine-D-alanine ligase: BE0216_05855.
* trans,trans-Farnesyl diphosphate => di-trans,poly-cis-Undecaprenyl diphosphate. trans,trans-Farnesyl diphosphate + 8 Isopentenyl diphosphate <=> di-trans,poly-cis-Undecaprenyl diphosphate + 8 Diphosphate (R06447, EC 2.5.1.31). Catalysed by undecaprenyl diphosphate synthase: BE0216_11005.
* di-trans,poly-cis-Undecaprenyl diphosphate => di-trans,poly-cis-Undecaprenyl phosphate. di-trans,poly-cis-Undecaprenyl diphosphate + H2O <=> di-trans,poly-cis-Undecaprenyl phosphate + Orthophosphate (R05627, EC 3.6.1.27). Catalysed by undecaprenyl-diphosphatase: BE0216_01630.

## Other genes on the map
* BE0216_11270: penicillin-binding protein 2 [K03587; EC 3.4.16.4]
* BE0216_07050: FtsW\/RodA\/SpoVE family cell cycle protein [K03588; EC 2.4.99.28]
* ftsW (BE0216_11295): putative lipid II flippase FtsW [K03588; EC 2.4.99.28]
* BE0216_07055: penicillin-binding protein 2 [K05364]
* BE0216_10115: D-alanyl-D-alanine carboxypeptidase [K07259; EC 3.4.16.4, 3.4.21.-]
* BE0216_01970: M15 family metallopeptidase [K07260; EC 3.4.17.14]

Name of this pathway: Peptidoglycan biosynthesis - Bifidobacterium eulemuris
KEGG pathway beu00550
Class: Metabolism > Glycan biosynthesis and metabolism

Peptidoglycan is a macromolecule made of long aminosugar strands cross-linked by short peptides. It forms the cell wall in bacteria surrounding the cytoplasmic membrane. The glycan strands are typically comprised of repeating N-acetylglucosamine (GlcNAc) and N-acetylmuramic acid (MurNAc) disaccharides. Each MurNAc is linked to a peptide of three to five amino acid residues. Disaccharide subunits are first assembled on the cytoplasmic side of the bacterial membrane on a polyisoprenoid anchor (lipid I and II). Polymerization of disaccharide subunits by transglycosylases and cross-linking of glycan strands by transpeptidases occur on the other side of the membrane. Bacterial cell wall biosynthesis inhibitors form a major class of antibiotics.
